Organism: Candidatus Chloroploca asiatica. Proteins placed by automatic annotation (unreviewed entries).

Member: beta-ketoacyl-[acyl-carrier-protein] synthase III (EC 2.3.1.180); branched-chain beta-ketoacyl-[acyl-carrier-protein] synthase (EC 2.3.1.300). Genes: fabH (A9Q02_08805, A0A2H3LDL8)
  malonyl-[ACP] + acetyl-CoA + H(+) = 3-oxobutanoyl-[ACP] + CO2 + CoA [RHEA:12080]
  2-methylpropanoyl-CoA + malonyl-[ACP] + H(+) = 4-methyl-3-oxopentanoyl-[ACP] + CO2 + CoA [RHEA:42268]
  3-methylbutanoyl-CoA + malonyl-[ACP] + H(+) = 5-methyl-3-oxohexanoyl-[ACP] + CO2 + CoA [RHEA:42272]
  (2S)-2-methylbutanoyl-CoA + malonyl-[ACP] + H(+) = (4S)-4-methyl-3-oxohexanoyl-[ACP] + CO2 + CoA [RHEA:42276]
Member: 3-oxoacyl-[acyl-carrier-protein] reductase (EC 1.1.1.100). Genes: A9Q02_14360 (A0A2H3KLM0)
  a (3R)-hydroxyacyl-[ACP] + NADP(+) = a 3-oxoacyl-[ACP] + NADPH + H(+) [RHEA:17397]
Member: beta-ketoacyl-[acyl-carrier-protein] synthase I (EC 2.3.1.41); beta-ketoacyl-[acyl-carrier-protein] synthase II (EC 2.3.1.179). Genes: A9Q02_04835 (A0A2H3KQ03)
  a fatty acyl-[ACP] + malonyl-[ACP] + H(+) = a 3-oxoacyl-[ACP] + holo-[ACP] + CO2 [RHEA:22836]
  (9Z)-hexadecenoyl-[ACP] + malonyl-[ACP] + H(+) = 3-oxo-(11Z)-octadecenoyl-[ACP] + holo-[ACP] + CO2 [RHEA:55040]
Other members. Genes: A9Q02_14595 (A0A2H3KKX2), acpP (A9Q02_14375, A0A2H3L6R3), A9Q02_08290 (A0A2H3LBC2)

Pathway: fatty acid biosynthesis (lipid metabolism) in Candidatus Chloroploca asiatica.
